# Penicillin and cephalosporin biosynthesis - Rufibacter tibetensis
KEGG pathway rti00311
Organism: Rufibacter tibetensis (Prokaryotes > Bacteria > Bacteroidota > Rufibacter)
The steps and any description are KEGG's general ones. This genome's genes are matched to them by orthology.
Class: Metabolism > Biosynthesis of other secondary metabolites

Reactions
- Cephalosporin C => Deacetylcephalosporin C. Cephalosporin C + H2O <=> Deacetylcephalosporin C + Acetate (R03062, EC 3.1.1.41). Catalysed by cephalosporin-C deacetylase: DC20_01145.
- Penicillin => 6-Aminopenicillanate. Penicillin + H2O <=> Carboxylate + 6-Aminopenicillanate (R02170, EC 3.5.1.11). Catalysed by penicillin G amidase: DC20_09190.
